KEGG_MALE_GERM_CELL-ASSOCIATED_KINASE
Populus trichocarpa, PlantGSEA

male germ cell-associated kinase

Genes (1):
- Potri.003G101600
